EMBL GEMs Vulgatibacter incomptus DSM 27710: Fatty Acid Metabolism
Organism: Vulgatibacter incomptus DSM 27710
3 reactions.
The model file names no subsystems; reactions are grouped by the subsystem or pathway that their identifiers have in BiGG, VMH, KEGG or MetaCyc, so a group may be only a fragment of its pathway.

- H2O + Phosphatidylethanolamine (dihexadecanoyl, n-C16:0) → 2-Acyl-sn-glycero-3-phosphoethanolamine (n-C16:0) + H+ + Hexadecanoate (n-C16:0) in the cytosol. PLIPA1E160 (EC 3.1.1.32), no gene assigned.
- H2O + Phosphatidylethanolamine (dioctadecanoyl, n-C18:0) → 2-Acyl-sn-glycero-3-phosphoethanolamine (n-C18:0) + H+ + Octadecanoate (n-C18:0) in the cytosol. PLIPA1E180 (EC 3.1.1.32), no gene assigned.
- 3 H+ + Malonyl-CoA + 2 NADPH + Octadecanoate (n-C18:0) → CO2 + CoA + H2O + 2 NADP+ + Arachidic acid in the cytosol. FAS200, no gene assigned.